AGORA2 Yersinia frederiksenii ATCC 33641: Thiamine metabolism
Organism: Yersinia frederiksenii ATCC 33641
14 reactions and 14 genes.

- 5-amino-1-(5-phospho-D-ribosyl)imidazole + H2O => 4-Amino-5-hydroxymethyl-2-methylpyrimidine + glycolaldehyde + 0.5 O2 + phosphate in the cytosol. 4-amino-5-hydroxymethyl-2-methylpyrimidine synthetase, encoded by g.1009.peg.3135. MetaNetX MNXR80464.
- 4-Amino-5-hydroxymethyl-2-methylpyrimidine + ATP => 4-Amino-2-methyl-5-phosphomethylpyrimidine + ADP + H+ in the cytosol. hydroxymethylpyrimidine kinase (ATP) (EC 2.7.1.49), encoded by 349966.3.peg.1580. MetaNetX MNXR2985.
- 4-Amino-2-methyl-5-phosphomethylpyrimidine + ATP => 2-Methyl-4-amino-5-hydroxymethylpyrimidine diphosphate + ADP in the cytosol. phosphomethylpyrimidine kinase (EC 2.7.4.7), encoded by 349966.5.1604_18.peg. MetaNetX MNXR69768.
- 2-Methyl-4-amino-5-hydroxymethylpyrimidine diphosphate + 4-Methyl-5-(2-phosphoethyl)-thiazole + H+ => Diphosphate + Thiamin monophosphate in the cytosol. thiamine-phosphate diphosphorylase (EC 2.5.1.3), encoded by 349966.3.peg.4070. MetaNetX MNXR55960.
- ATP + Thiamin monophosphate => ADP + Thiamine diphosphate in the cytosol. thiamine-phosphate kinase (EC 2.7.4.16), encoded by g.1009.peg.1164.
- 2-Methyl-4-amino-5-hydroxymethylpyrimidine diphosphate + 4-Methyl-5-[2-(phosphonooxy)ethyl]-1,3-thiazole-2-carboxylate + 2 H+ <=> CO2 + Diphosphate + Thiamin monophosphate in the cytosol. Thiamine-phosphate diphosphorylase, encoded by 349966.5.4160_5.peg.
- 5-amino-1-(5-phospho-D-ribosyl)imidazole + H2O + NAD+ => 4-Amino-2-methyl-5-phosphomethylpyrimidine + 2 Formate + 3 H+ + NADH in the cytosol. 4-amino-2-methyl-5-phosphomethylpyrimidine synthetase, encoded by 349966.3.peg.4069. MetaNetX MNXR68362.
- 5-amino-1-(5-phospho-D-ribosyl)imidazole + S-Adenosyl-L-methionine => 4-Amino-2-methyl-5-phosphomethylpyrimidine + carbon monoxide + 5-Deoxyadenosine + Formate + 2 H+ + L-methionine in the cytosol. 4-amino-2-methyl-5-phosphomethylpyrimidine synthetase, encoded by 349966.5.4161_16.peg.
- Adenylyl-[ThiS protein] + S-sulfanylcysteine-[IscS protein] + NADPH <=> AMP + HS-[IscS protein] + NADP+ + Thiocarboxy-[ThiS protein] in the cytosol. tRNA uracil 4-sulfurtransferase, encoded by 349966.5.1432_15.peg.
- 1-deoxy-D-xylulose 5-phosphate + Iminoglycine + Thiocarboxy-[ThiS protein] <=> 2-[(2R,5Z)-2-Carboxy-4-methylthiazol-5(2H)-ylidene]ethyl phosphate + 2 H2O + H+ + [ThiS protein] in the cytosol. Thiazole synthase, encoded by 349966.5.4157.peg.
- ATP + L-cysteine + 1-deoxy-D-xylulose 5-phosphate + L-tyrosine => 4-Hydroxy-benzyl alcohol + 4-Methyl-5-(2-phosphoethyl)-thiazole + L-alanine + AMP + CO2 + H2O + H+ + Diphosphate in the cytosol. thiazole phosphate synthesis, encoded by 349966.3.peg.4073. MetaNetX MNXR69971.
- ATP + Thiamin => ADP + H+ + Thiamin monophosphate in the cytosol. thiamine kinase (EC 2.7.1.89), encoded by g.1009.peg.2140.
- H2O + Thiamin => 4-Amino-5-hydroxymethyl-2-methylpyrimidine + 4-Methyl-5-(2-hydroxyethyl)-thiazole + H+ in the cytosol. thiaminase (EC 3.5.99.2), encoded by g.1009.peg.2109. MetaNetX MNXR5106.
- 4-Methyl-5-(2-hydroxyethyl)-thiazole + ATP => 4-Methyl-5-(2-phosphoethyl)-thiazole + ADP + H+ in the cytosol. hydroxyethylthiazole kinase (EC 2.7.1.50), encoded by g.1009.peg.1229. MetaNetX MNXR2946.